D-alanine biosynthesis in Clostridium cadaveris

Class: Amino-acid biosynthesis. Proteins placed by automatic annotation (unreviewed entries).

Sub-pathway: D-alanine from L-alanine
Step 1 of 1: alanine racemase (EC 5.1.1.1). Genes: SAMN04487885_10429 (A0A1I2K6D3)
  L-alanine = D-alanine [RHEA:20249]
